Teichoic acid biosynthesis - Cyanobacterium stanieri
KEGG pathway csn00552
Organism: Cyanobacterium stanieri (Prokaryotes > Bacteria > Cyanobacteriota > Cyanobacterium)
Projected from a reference pathway through KEGG orthologs, so not all of it need apply to this organism.
Class: Metabolism > Glycan biosynthesis and metabolism

[Reactions]
* di-trans,poly-cis-Undecaprenyl diphosphate => di-trans,poly-cis-Undecaprenyl phosphate. di-trans,poly-cis-Undecaprenyl diphosphate + H2O <=> di-trans,poly-cis-Undecaprenyl phosphate + Orthophosphate (R05627, EC 3.6.1.27). Catalysed by undecaprenyl-diphosphatase: Cyast_0909, Cyast_1582.
* UDP-N-acetyl-D-glucosamine + di-trans,poly-cis-Undecaprenyl phosphate => N-Acetyl-alpha-D-glucosaminyl-diphospho-ditrans,octacis-undecaprenol. UDP-N-acetyl-D-glucosamine + di-trans,poly-cis-Undecaprenyl phosphate <=> N-Acetyl-alpha-D-glucosaminyl-diphospho-ditrans,octacis-undecaprenol + UMP (R12859, EC 2.7.8.33). Catalysed by UDP-GlcNAc:undecaprenyl-phosphate/decaprenyl-phosphate GlcNAc-1-phosphate transferase: Cyast_0286.
* N-Acetyl-alpha-D-glucosaminyl-diphospho-ditrans,octacis-undecaprenol + UDP-N-acetyl-D-mannosamine => N-Acetyl-beta-D-mannosaminyl-(1->4)-N-acetyl-alpha-D-glucosaminyl-diphospho-ditrans,octacis-undecaprenol. UDP-N-acetyl-D-mannosamine + N-Acetyl-alpha-D-glucosaminyl-diphospho-ditrans,octacis-undecaprenol <=> N-Acetyl-beta-D-mannosaminyl-(1->4)-N-acetyl-alpha-D-glucosaminyl-diphospho-ditrans,octacis-undecaprenol + UDP (R06129, EC 2.4.1.187). Catalysed by N-acetylglucosaminyldiphosphoundecaprenol N-acetyl-beta-D-mannosaminyltransferase: Cyast_1576.

[Other genes on the map]
* Cyast_2266: cell envelope-related transcriptional attenuator [K01005; EC 2.7.8.-]
* Cyast_0072: transcriptional attenuator, LytR family [K01005; EC 2.7.8.-]
